L-phenylalanine biosynthesis in Rheinheimera nanhaiensis E407-8

Class: Amino-acid biosynthesis. Proteins placed by automatic annotation (unreviewed entries).

Sub-pathway: phenylpyruvate from prephenate
Step 1 of 1: prephenate dehydratase (EC 4.2.1.51); chorismate mutase (EC 5.4.99.5). Genes: pheA (RNAN_1484, I1DWT3)
  prephenate + H(+) = 3-phenylpyruvate + CO2 + H2O [RHEA:21648]
  chorismate = prephenate [RHEA:13897]
